Pathway: Glutamatergic synapse - Bos mutus (wild yak)
KEGG pathway bom04724
Organism: Bos mutus (wild yak) (Eukaryotes > Animals > Mammals > Artiodactyla)
Genes are placed on KEGG's reference pathway by orthology. The organism may not use every step.
Class: Organismal Systems > Nervous system

Glutamate is the major excitatory neurotransmitter in the mammalian central nervous system(CNS). Glutamate is packaged into synaptic vesicles in the presynaptic terminal. Once released into the synaptic cleft, glutamate acts on postsynaptic ionotropic glutamate receptors (iGluRs) to mediate fast excitatory synaptic transmission. Glutamate can also act on metabotropic glutamate receptors (mGluRs) and exert a variety of modulatory effects through their coupling to G proteins and the subsequent recruitment of second messenger systems. Presynaptically localized Group II and Group III mGluRs are thought to represent the classical inhibitory autoreceptor mechanism that suppresses excess glutamate release. After its action on these receptors, glutamate can be removed from the synaptic cleft by EAATs located either on the presynaptic terminal, neighboring glial cells, or the postsynaptic neuron. In glia, glutamate is converted to glutamine, which is then transported back to the presynaptic terminal and converted back to glutamate.

## Interactions and regulation (reference wiring, genes placed by orthology)
* GRM7 activates GNAI1 group (GNAI1, GNAI2, GNAI3, GNAO1, GNB1, GNB2, GNB3, GNB4, GNB5, GNG2, GNG3, GNG4, GNG5, GNG7, GNG8, GNG10, GNG11, GNG14, GNG12, GNG13, GNGT1, GNGT2, 102269855 [GNG5]).
* GNAI1 group activates KCNJ3.
* GNAI1 group inhibits ADCY1 group (ADCY1, ADCY2, ADCY3, ADCY4, ADCY5, ADCY6, ADCY7, ADCY8, ADCY9) and CACNA1A.
* ADCY1 group activates 3',5'-Cyclic AMP.
* 3',5'-Cyclic AMP activates PRKACB/PRKACA.
* KCNJ3 inhibits CACNA1A.
* LZTS3 binds SHANK3/SHANK2/SHANK1.
* SHANK3/SHANK2/SHANK1 binds HOMER3/HOMER2/HOMER1.
* HOMER3/HOMER2/HOMER1 binds HOMER3/HOMER2/HOMER1.
* HOMER3/HOMER2/HOMER1 binds GRM1/GRM5.
* GRM1/GRM5 activates GRIN1 group (GRIN1, GRIN2A, GRIN2B, GRIN2C, GRIN2D, GRIN3A, GRIN3B), TRPC1, GNAQ and 102266153 [GNAS]/102286123 [GNAS].
* GRM1/GRM5 binds HOMER3/HOMER2/HOMER1.
* GRM1/GRM5 binds NCDN.
* GRIN1 group binds DLG4.
* DLG4 binds DLGAP1.
* DLGAP1 binds SHANK3/SHANK2/SHANK1.
* 102266153 [GNAS]/102286123 [GNAS] activates ADCY1 group.
* ADCY1 group activates L-Glutamine.
* L-Glutamine activates PRKACB/PRKACA.
* GNAQ activates PLCB4 group (PLCB4, PLCB1, PLCB3, PLCB2).
* PLCB4 group activates D-myo-Inositol 1,4,5-trisphosphate and Diacylglycerol.
* Diacylglycerol activates PRKCA/PRKCB/PRKCG.
* PRKCA/PRKCB/PRKCG activates PLA2G4A group (PLA2G4A, PLA2G4B, PLA2G4E, PLA2G4D, PLA2G4F), PLD1/PLD2 and MAPK3/MAPK1.
* D-myo-Inositol 1,4,5-trisphosphate activates ITPR1/ITPR2/ITPR3.
* HOMER3/HOMER2/HOMER1 binds ITPR1/ITPR2/ITPR3.
* PPP3CA group (PPP3CA, PPP3CB, PPP3CC, PPP3R1, PPP3R2) activates GRM1/GRM5.
* L-Glutamate activates GRM5, GRM3, GRM4/GRM8, GRM2/GRM3, GRIK1 group (GRIK1, GRIK2, GRIK3, GRIK4, GRIK5), GRIA1 group (GRIA1, GRIA2, GRIA3, GRIA4), GRIN1 group, GRM1/GRM5, GRM4/GRM6 and GRM7/GRM8.
* GRM2/GRM3 activates GNAI1 group and GRK2/GRK3.
* GRM4/GRM8 activates GNAI1 group.
* GRM2/GRM3 activates GNAI2 group (GNAI1, GNAI2, GNAI3, GNAO1).
* GNAI2 group inhibits ADCY1 group.
* GRM7/GRM8 activates GNAI2 group.
* GRM4/GRM6 activates GNAI2 group.
* Calcium cation activates PRKCA/PRKCB/PRKCG.

## Genes
* GRK2 (102286310): G protein-coupled receptor kinase 2 [K00910; EC 2.7.11.15]
* GRK3 (102288247): G protein-coupled receptor kinase 3 [K00910; EC 2.7.11.15]
* PLD1 (102279771): phospholipase D1 isoform X1 [K01115; EC 3.1.4.4]
* PLD2 (102288325): phospholipase D2 isoform X1 [K01115; EC 3.1.4.4]
* GLS2 (102279390): glutaminase 2 [K01425; EC 3.5.1.2]
* GLS (102283226): glutaminase [K01425; EC 3.5.1.2]
* GLUL (102268791): glutamate-ammonia ligase [K01915; EC 6.3.1.2]
* PRKCA (102278724): protein kinase C alpha type isoform X1 [K02677; EC 2.7.11.13]
* CACNA1A (102266763): LOW QUALITY PROTEIN: voltage-dependent P/Q-type calcium channel subunit alpha-1A [K04344]
* PRKACB (102269124): cAMP-dependent protein kinase catalytic subunit beta isoform X1 [K04345; EC 2.7.11.11]
* PRKACA (102281757): LOW QUALITY PROTEIN: cAMP-dependent protein kinase catalytic subunit alpha [K04345; EC 2.7.11.11]
* GNG14 (102271265): guanine nucleotide-binding protein G(I)/G(S)/G(O) subunit gamma-7 [K04347]
* GNG12 (102287427): guanine nucleotide-binding protein G(I)/G(S)/G(O) subunit gamma-12 [K04347]
* PPP3CA (102266749): protein phosphatase 3 catalytic subunit alpha isoform X1 [K04348; EC 3.1.3.16]
* PPP3CB (102275863): serine/threonine-protein phosphatase 2B catalytic subunit beta isoform isoform X1 [K04348; EC 3.1.3.16]
* PPP3CC (102286752): serine/threonine-protein phosphatase 2B catalytic subunit gamma isoform isoform X2 [K04348; EC 3.1.3.16]
* MAPK3 (102272368): mitogen-activated protein kinase 3 [K04371; EC 2.7.11.24]
* MAPK1 (102284931): mitogen-activated protein kinase 1 [K04371; EC 2.7.11.24]
* GNAO1 (102280695): G protein subunit alpha o1 [K04534]
* GNB1 (102270539): guanine nucleotide-binding protein G(I)/G(S)/G(T) subunit beta-1 [K04536]
* GNB2 (102272842): guanine nucleotide-binding protein G(I)/G(S)/G(T) subunit beta-2 [K04537]
* GNB4 (102275603): guanine nucleotide-binding protein subunit beta-4 [K04538]
* GNB5 (102273730): guanine nucleotide-binding protein subunit beta-5 [K04539]
* GNG3 (102271562): guanine nucleotide-binding protein G(I)/G(S)/G(O) subunit gamma-3 [K04540]
* GNG4 (102279686): guanine nucleotide-binding protein G(I)/G(S)/G(O) subunit gamma-4 [K04541]
* GNG5 (102266890): guanine nucleotide-binding protein G(I)/G(S)/G(O) subunit gamma-5 [K04542]
* 102269855: guanine nucleotide-binding protein G(I)/G(S)/G(O) subunit gamma-5 [K04542]
* GNG7 (102266700): guanine nucleotide-binding protein G(I)/G(S)/G(O) subunit gamma-7 [K04543]
* GNG8 (106701100): guanine nucleotide-binding protein G(I)/G(S)/G(O) subunit gamma-8 [K04544]
* GNG10 (106701364): guanine nucleotide-binding protein G(I)/G(S)/G(O) subunit gamma-10 [K04545]
* GNG11 (102266636): guanine nucleotide-binding protein G(I)/G(S)/G(O) subunit gamma-11 [K04546]
* GNG13 (102287565): guanine nucleotide-binding protein G(I)/G(S)/G(O) subunit gamma-13 [K04547]
* GNGT1 (102266141): guanine nucleotide-binding protein G(T) subunit gamma-T1 isoform X1 [K04548]
* GNGT2 (102270926): guanine nucleotide-binding protein G(I)/G(S)/G(O) subunit gamma-T2 [K04549]
* GRM1 (102280395): metabotropic glutamate receptor 1 isoform X1 [K04603]
* GRM5 (102273282): metabotropic glutamate receptor 5 [K04604]
* GRM2 (102282435): metabotropic glutamate receptor 2 [K04605]
* GRM3 (102280421): metabotropic glutamate receptor 3 [K04606]
* GRM4 (102281329): metabotropic glutamate receptor 4 isoform X1 [K04607]
* GRM6 (102285964): glutamate metabotropic receptor 6 [K04608]
* GRM7 (102278887): glutamate metabotropic receptor 7 [K04609]
* GRM8 (102266408): glutamate metabotropic receptor 8 [K04610]
* GNAI1 (102273920): G protein subunit alpha i1 [K04630]
* GNAI2 (102274651): G protein subunit alpha i2 [K04630]
* GNAI3 (102285228): G protein subunit alpha i3 [K04630]
* 102266153: guanine nucleotide-binding protein G(s) subunit alpha isoforms XLas [K04632]
* 102286123: neuroendocrine secretory protein 55 [K04632]
* GNAQ (102287414): G protein subunit alpha q [K04634]
* CACNA1C (102277590): voltage-dependent L-type calcium channel subunit alpha-1C isoform X1 [K04850]
* CACNA1D (102271623): voltage-dependent L-type calcium channel subunit alpha-1D isoform X5 [K04851]
* ITPR1 (102269088): inositol 1,4,5-trisphosphate-gated calcium channel ITPR1 isoform X1 [K04958]
* ITPR2 (102269013): inositol 1,4,5-trisphosphate-gated calcium channel ITPR2 isoform X1 [K04959]
* ITPR3 (102271039): inositol 1,4,5-trisphosphate-gated calcium channel ITPR3 [K04960]
* TRPC1 (102267739): transient receptor potential cation channel subfamily C member 1 [K04964]
* KCNJ3 (102269266): potassium voltage-gated channel subfamily J member 3 [K04997]
* GRIA1 (102268808): glutamate ionotropic receptor AMPA type subunit 1 [K05197]
* GRIA2 (102281980): glutamate ionotropic receptor AMPA type subunit 2 [K05198]
* GRIA3 (102274060): glutamate ionotropic receptor AMPA type subunit 3 [K05199]
* GRIA4 (102281705): glutamate ionotropic receptor AMPA type subunit 4 [K05200]
* GRIK1 (102275477): glutamate receptor, ionotropic kainate 1 [K05201]
* GRIK2 (102285083): glutamate receptor, ionotropic kainate 2 [K05202]
* GRIK3 (102271516): glutamate receptor, ionotropic kainate 3 [K05203]
* GRIK4 (102284240): glutamate receptor, ionotropic kainate 4 [K05204]
* GRIK5 (102274535): glutamate receptor, ionotropic kainate 5 [K05205]
* GRIN1 (102276953): glutamate receptor ionotropic, NMDA 1 isoform X1 [K05208]
* GRIN2A (102283831): glutamate receptor ionotropic, NMDA 2A isoform X1 [K05209]
* GRIN2B (102273574): glutamate receptor ionotropic, NMDA 2B [K05210]
* GRIN2C (102272710): LOW QUALITY PROTEIN: glutamate receptor ionotropic, NMDA 2C [K05211]
* GRIN2D (102266852): glutamate receptor ionotropic, NMDA 2D [K05212]
* GRIN3A (102278016): glutamate receptor ionotropic, NMDA 3A [K05213]
* GRIN3B (102284948): LOW QUALITY PROTEIN: glutamate receptor ionotropic, NMDA 3B [K05214]
* SLC1A1 (102281036): solute carrier family 1 member 1 [K05612]
* SLC1A2 (102283746): solute carrier family 1 member 2 [K05613]
* SLC1A3 (102265758): solute carrier family 1 member 3 [K05614]
* SLC1A6 (102266879): solute carrier family 1 member 6 [K05617]
* SLC1A7 (102282162): solute carrier family 1 member 7 [K05618]
* PLCB4 (102264989): 1-phosphatidylinositol 4,5-bisphosphate phosphodiesterase beta-4 isoform X1 [K05858; EC 3.1.4.11]
* PLCB1 (102273347): 1-phosphatidylinositol 4,5-bisphosphate phosphodiesterase beta-1 isoform X1 [K05858; EC 3.1.4.11]
* PLCB3 (102276260): 1-phosphatidylinositol 4,5-bisphosphate phosphodiesterase beta-3 isoform X1 [K05858; EC 3.1.4.11]
* PLCB2 (102278948): LOW QUALITY PROTEIN: 1-phosphatidylinositol 4,5-bisphosphate phosphodiesterase beta-2 [K05858; EC 3.1.4.11]
* PPP3R1 (102272271): calcineurin subunit B type 1 [K06268]
* PPP3R2 (102277736): calcineurin subunit B type 2 [K06268]
* GNB3 (102281665): guanine nucleotide-binding protein G(I)/G(S)/G(T) subunit beta-3 isoform X3 [K07825]
* GNG2 (102266170): guanine nucleotide-binding protein G(I)/G(S)/G(O) subunit gamma-2 [K07826]
* ADCY1 (102267116): adenylate cyclase type 1 [K08041; EC 4.6.1.1]
* ADCY2 (102274117): adenylate cyclase type 2 [K08042; EC 4.6.1.1]
* ADCY3 (102282732): adenylate cyclase type 3 [K08043; EC 4.6.1.1]
* ADCY4 (102286168): LOW QUALITY PROTEIN: adenylate cyclase type 4 [K08044; EC 4.6.1.1]
* ADCY5 (102276460): adenylate cyclase type 5 [K08045; EC 4.6.1.1]
* ADCY6 (102265325): adenylate cyclase type 6 isoform X1 [K08046; EC 4.6.1.1]
* ADCY7 (102266966): adenylate cyclase type 7 isoform X1 [K08047; EC 4.6.1.1]
* ADCY8 (102272964): adenylate cyclase type 8 isoform X1 [K08048; EC 4.6.1.1]
* ADCY9 (102285642): adenylate cyclase type 9 isoform X1 [K08049; EC 4.6.1.1]
* DLG4 (102282219): discs large MAGUK scaffold protein 4 [K11828]
* SLC17A8 (102274062): solute carrier family 17 member 8 [K12302]
* SLC17A6 (102274267): solute carrier family 17 member 6 [K12302]
* SLC17A7 (102275739): solute carrier family 17 member 7 [K12302]
* SLC38A3 (102274363): solute carrier family 38 member 3 [K13576]
* SLC38A2 (102267434): solute carrier family 38 member 2 [K14207]
* SLC38A1 (102267894): solute carrier family 38 member 1 [K14990]
* DLGAP1 (102268054): discs, large-associated protein 1 [K15008]
* SHANK3 (102273255): SH3 and multiple ankyrin repeat domains protein [K15009]
* SHANK2 (102277433): SH3 and multiple ankyrin repeat domains protein [K15009]
* SHANK1 (102287248): SH3 and multiple ankyrin repeat domains protein [K15009]
* HOMER3 (102265812): homer [K15010]
* HOMER2 (102278476): homer [K15010]
* HOMER1 (102286255): homer [K15010]
* PLA2G4A (102271639): cytosolic phospholipase A2 [K16342; EC 3.1.1.4]
* PLA2G4B (102282019): cytosolic phospholipase A2 beta isoform X1 [K16342; EC 3.1.1.4]
* PLA2G4E (102282579): cytosolic phospholipase A2 epsilon [K16342; EC 3.1.1.4]
* PLA2G4D (102282862): cytosolic phospholipase A2 delta [K16342; EC 3.1.1.4]
* PLA2G4F (102283142): cytosolic phospholipase A2 zeta [K16342; EC 3.1.1.4]
* PRKCB (102274116): protein kinase C beta type isoform X1 [K19662; EC 2.7.11.13]
* PRKCG (102265831): protein kinase C gamma type [K19663; EC 2.7.11.13]
* LZTS3 (102274180): leucine zipper putative tumor suppressor 3 [K26472]
* NCDN (102272551): neurochondrin [K27819]
